Organism: Herminiimonas fonticola. Proteins placed by automatic annotation (unreviewed entries).

Sub-pathway: XMP from IMP
Step 1 of 1: IMP dehydrogenase (EC 1.1.1.205). Genes: guaB (EV677_2285, A0A4R6G6M5)
  IMP + NAD(+) + H2O = XMP + NADH + H(+) [RHEA:11708]

Pathway: XMP biosynthesis via de novo pathway (purine metabolism) in Herminiimonas fonticola.
